Inositol phosphate metabolism in Virgibacillus massiliensis MGYG HGUT 01470
Subsystem of AGORA2 Virgibacillus massiliensis MGYG HGUT 01470, a genome-scale metabolic model of Virgibacillus massiliensis MGYG HGUT 01470, version 2.01. It holds 5 reactions and 3 genes.

1. Myo-Inositol 1-Phosphatase (MI1PP), EC 3.1.3.25
   H2O + 1D-myo-inositol 1-phosphate(2-) -> myo-inositol + phosphate  (cytosol)
   Genes: Virgibacillus_massiliensis_MGYG_HGUT_01470__.RAST.CDS.2572

2. inositol 2 dehydrogenase (INS2D), EC 1.1.1.18
   myo-inositol + NAD+ -> 2-Inosose + H+ + NADH  (cytosol)
   Genes: Virgibacillus_massiliensis_MGYG_HGUT_01470__.RAST.CDS.743

3. 2-Inosose dehydratase (2INSD), EC 4.2.1.44
   2-Inosose -> D-2,3-Diketo 4-deoxy-epi-inositol + H2O  (cytosol)
   Genes: Virgibacillus_massiliensis_MGYG_HGUT_01470__.RAST.CDS.733

4. Myo-Inositol 3-Phosphatase (MI3PP), EC 3.1.3.25
   H2O + 1D-myo-inositol 3-phosphate(2-) -> myo-inositol + phosphate  (cytosol)
   Genes: Virgibacillus_massiliensis_MGYG_HGUT_01470__.RAST.CDS.2572

5. Myo-Inositol 4-Phosphatase (MI4PP), EC 3.1.3.25
   H2O + 1D-myo-inositol 4-phosphate(2-) -> myo-inositol + phosphate  (cytosol)
   Genes: Virgibacillus_massiliensis_MGYG_HGUT_01470__.RAST.CDS.2572